EMBL GEMs Micromonospora coxensis DSM 45161: Methionine Metabolism
Organism: Micromonospora coxensis DSM 45161
20 reactions and 12 genes.
The model file names no subsystems; reactions are grouped by the subsystem or pathway that their identifiers have in BiGG, VMH, KEGG or MetaCyc, so a group may be only a fragment of its pathway.

- Acetyl-CoA + L-Homoserine <=> CoA + O Acetyl L homoserine in the cytosol. Homoserine O trans acetylase (EC 2.3.1.31), no gene assigned.
- Hydrogen sulfide + O Acetyl L homoserine => Acetate + H+ + L-Homocysteine in the cytosol. O acetylhomoserine  thiol  lyase (EC 2.5.1.49), encoded by WP_088977847.1.
- S-Adenosyl-L-homocysteine + H2O <=> Adenosine + L-Homocysteine in the cytosol. Adenosylhomocysteinase (EC 3.3.1.1), encoded by WP_088977539.1.
- L-Homocysteine + L-Serine => L-Cystathionine + H2O in the cytosol. Cystathionine beta synthase (EC 4.2.1.22), encoded by WP_088977467.1.
- L-Cystathionine + H2O => 2-Oxobutanoate + L-Cysteine + Ammonium in the cytosol. Cystathionine g lyase (EC 4.4.1.1), encoded by WP_088975176.1 or WP_088977847.1.
- L-Cysteine + O Acetyl L homoserine => Acetate + L-Cystathionine + H+ in the cytosol. Metb1 (EC 2.5.1.48), encoded by WP_088977847.1.
- L-Cystathionine + H2O => L-Homocysteine + Ammonium + Pyruvate in the cytosol. Cystathionine b-lyase (EC 4.4.1.8), encoded by WP_088974984.1 or WP_088977847.1.
- S-Adenosyl-L-methionine + L-Homocysteine => S-Adenosyl-L-homocysteine + H+ + L-Methionine in the cytosol. Homocysteine S-methyltransferase (EC 2.1.1.10), encoded by WP_088976234.1.
- S-Adenosyl-L-methionine + Cytosine <=> S-Adenosyl-L-homocysteine + H+ + 5-Methylcytosine in the cytosol. Cytosine 5 methyltransferase (EC 2.1.1.37), no gene assigned.
- ATP + H2O + L-Methionine => S-Adenosyl-L-methionine + Phosphate + Diphosphate in the cytosol. Methionine adenosyltransferase (EC 2.5.1.6), encoded by WP_088978490.1.
- H2O + L-Methionine => 2-Oxobutanoate + Ammonium + Methanethiol in the cytosol. Methionine g lyase (EC 4.4.1.11), encoded by WP_088975176.1.
- Hydrogen peroxide + L-Methionine => H2O + L-Methionine Sulfoxide in the cytosol. Methionine oxidation (spontaneous), spontaneous (no gene).
- L-Methionine Sulfoxide + Reduced thioredoxin => H2O + L-Methionine + Oxidized thioredoxin in the cytosol. L-methionine-S-oxide reductase (EC 1.8.4.14), encoded by (WP_088976687.1 and WP_088977473.1) or (WP_088977286.1 and WP_088977473.1).
- Hydrogen peroxide + L-Methionine => H2O + L-methionine-R-sulfoxide in the cytosol. Methionine oxidation 2 (spontaneous), spontaneous (no gene).
- L-methionine-R-sulfoxide + Reduced thioredoxin => H2O + L-Methionine + Oxidized thioredoxin in the cytosol. L-methionine-R-sulfoxide reductase (EC 1.8.4.14), encoded by WP_088978096.1.
- 5-Methyltetrahydrofolate + L-Homocysteine => H+ + L-Methionine + 5,6,7,8-Tetrahydrofolate in the cytosol. Methionine synthase (EC 2.1.1.13), encoded by WP_088979717.1.
- L-Cysteine + O-Succinyl-L-homoserine => L-Cystathionine + H+ + Succinate in the cytosol. O-succinylhomoserine lyase (L-cysteine) (EC 2.5.1.48), encoded by WP_088977847.1.
- L-Homoserine + Succinyl-CoA => CoA + O-Succinyl-L-homoserine in the cytosol. Homoserine O-succinyltransferase (EC 2.3.1.46), no gene assigned.
- Hydrogen sulfide + O-Succinyl-L-homoserine => H+ + L-Homocysteine + Succinate in the cytosol. O-succinylhomoserine lyase (H2S) (EC 2.5.1.48), encoded by WP_088977847.1.
- H2O + O-Succinyl-L-homoserine => 2-Oxobutanoate + H+ + Ammonium + Succinate in the cytosol. O succinylhomoserine lyase  elimination   reversible (EC 4.2.99.9), encoded by WP_088977847.1.